# RrC14105_p1 targets

Organism: Raphanus raphanistrum
Source: PlantRegMap
Method: promoter scan with the factor's binding motif, no further support

Genes with the motif in their promoter (1200):
RrC24755_p1, RrC8203_p1, RrC13185_p1, RrC20950_p2, RrC35483_p1, RrC6587_p1, RrC436_p8, RrC2140_p1, RrC7680_p1, RrC4423_p1, RrC6558_p2, RrC7925_p1, RrC24910_p1, RrC726_p2, RrC847_p2, RrC3752_p2, RrC4548_p3, RrC12591_p1, RrC25081_p1, RrC24735_p1, RrC270_p4, RrC1389_p5, RrC8652_p2, RrC1576_p1, RrC25764_p1,
RrC1513_p3, RrC1886_p3, RrC12248_p2, RrC19953_p1, RrC3984_p2, RrC13767_p3, RrC19419_p1, RrC719_p6, RrC15405_p2, RrC396_p8, RrC1384_p2, RrC2067_p1, RrC3847_p4, RrC733_p1, RrC14890_p1, RrC6950_p1, RrC20417_p1, RrC432_p3, RrC1033_p5, RrC53_p2, RrC2937_p3, RrC12391_p1, RrC1962_p1, RrC10746_p3, RrC20576_p1,
RrC9544_p1, RrC33578_p1, RrC303_p8, RrC439_p1, RrC4607_p1, RrC792_p4, RrC484_p5, RrC1502_p4, RrC9_p9, RrC2092_p1, RrC1319_p3, RrC5724_p2, RrC2049_p3, RrC6726_p1, RrC2636_p2, RrC218_p9, RrC325_p7, RrC1457_p1, RrC3908_p5, RrC2525_p3, RrC8998_p1, RrC2318_p3, RrC935_p3, RrC1211_p2, RrC1654_p3,
RrC650_p4, RrC2031_p4, RrC6505_p2, RrC3072_p4, RrC11827_p3, RrC2825_p4, RrC15322_p1, RrC2872_p1, RrC3737_p4, RrC1126_p3, RrC11474_p1, RrC2439_p2, RrC1126_p2, RrC346_p6, RrC8_p7, RrC17784_p1, RrC531_p2, RrC14487_p1, RrC10571_p1, RrC7044_p2, RrC4_p10, RrC391_p3, RrC5089_p4, RrC5775_p2, RrC8351_p1,
RrC1852_p1, RrC3544_p1, RrC11347_p2, RrC2456_p5, RrC222_p6, RrC1096_p5, RrC506_p8, RrC20276_p1, RrC2413_p3, RrC6340_p2, RrC6347_p1, RrC8_p10, RrC2090_p2, RrC7858_p2, RrC7517_p2, RrC27258_p1, RrC9021_p1, RrC5942_p4, RrC331_p3, RrC46138_p1, RrC5765_p1, RrC908_p10, RrC31536_p1, RrC359_p8, RrC4321_p3,
RrC23_p8, RrC13660_p2, RrC2077_p1, RrC951_p5, RrC1744_p2, RrC1845_p2, RrC3296_p2, RrC11872_p2, RrC14615_p1, RrC19097_p1, RrC12292_p1, RrC261_p3, RrC525_p4, RrC4246_p2, RrC2451_p5, RrC4218_p3, RrC34763_p1, RrC1830_p3, RrC15178_p2, RrC126_p4, RrC3795_p2, RrC1529_p1, RrC6453_p1, RrC816_p4, RrC6079_p1,
RrC5027_p3, RrC201_p6, RrC7504_p3, RrC9799_p3, RrC127_p7, RrC4218_p2, RrC102_p17, RrC10719_p1, RrC1369_p2, RrC6005_p1, RrC1838_p3, RrC10181_p3, RrC224_p1, RrC7816_p1, RrC2397_p3, RrC8732_p2, RrC1267_p5, RrC2646_p1, RrC1034_p2, RrC3612_p1, RrC311_p10, RrC6534_p2, RrC1604_p2, RrC22538_p1, RrC12637_p1,
RrC224_p5, RrC3950_p2, RrC2300_p6, RrC25040_p1, RrC1575_p6, RrC9477_p3, RrC11593_p1, RrC6344_p2, RrC1151_p3, RrC23437_p2, RrC4666_p1, RrC18015_p1, RrC2342_p2, RrC14303_p1, RrC248_p5, RrC9332_p2, RrC439_p3, RrC602_p3, RrC14_p16, RrC4474_p2, RrC512_p2, RrC2857_p2, RrC4302_p5, RrC125_p4, RrC18822_p1,
RrC12_p15, RrC59_p6, RrC4539_p3, RrC8174_p1, RrC8692_p1, RrC1111_p6, RrC31336_p1, RrC44558_p1, RrC729_p2, RrC58_p3, RrC12528_p1, RrC3681_p2, RrC13163_p1, RrC1249_p3, RrC1120_p6, RrC8480_p1, RrC1963_p2, RrC154_p6, RrC10921_p2, RrC5647_p1, RrC5837_p2, RrC2682_p2, RrC27137_p1, RrC17479_p1, RrC12269_p1,
RrC7914_p2, RrC3444_p3, RrC36_p3, RrC2796_p3, RrC13502_p1, RrC3223_p3, RrC1279_p1, RrC8937_p1, RrC180_p2, RrC175_p6, RrC1289_p2, RrC2290_p5, RrC3485_p3, RrC561_p5, RrC171_p10, RrC11523_p1, RrC475_p4, RrC5154_p3, RrC17042_p1, RrC2259_p3, RrC11986_p2, RrC35724_p1, RrC6706_p2, RrC28020_p1, RrC4987_p2,
RrC17240_p1, RrC1516_p4, RrC21129_p1, RrC35955_p1, RrC11202_p2, RrC3757_p3, RrC841_p3, RrC418_p8, RrC18821_p1, RrC2222_p4, RrC18258_p2, RrC1829_p7, RrC1794_p4, RrC13655_p2, RrC3614_p2, RrC5519_p1, RrC8_p15, RrC26753_p1, RrC20521_p2, RrC4094_p3, RrC1284_p5, RrC8979_p1, RrC25103_p1, RrC5779_p1, RrC10802_p1,
RrC2646_p4, RrC776_p2, RrC22041_p1, RrC14838_p1, RrC3147_p1, RrC3454_p1, RrC31640_p1, RrC27543_p1, RrC21_p7, RrC43363_p1, RrC394_p2, RrC6655_p3, RrC1005_p4, RrC13815_p1, RrC2539_p1, RrC3093_p1, RrC2783_p3, RrC2286_p1, RrC271_p1, RrC291_p6, RrC6898_p2, RrC1590_p2, RrC5742_p4, RrC2341_p2, RrC7569_p1,
RrC160_p3, RrC6632_p3, RrC842_p8, RrC1036_p3, RrC27869_p1, RrC445_p6, RrC1325_p4, RrC3017_p2, RrC13_p2, RrC2211_p1, RrC705_p2, RrC20213_p1, RrC350_p4, RrC7552_p1, RrC11186_p1, RrC435_p5, RrC41537_p1, RrC5161_p2, RrC4812_p3, RrC4382_p4, RrC12598_p2, RrC1149_p4, RrC3799_p2, RrC1312_p1, RrC3867_p2,
RrC15004_p1, RrC1136_p9, RrC1826_p1, RrC7650_p2, RrC83_p8, RrC3905_p1, RrC699_p4, RrC19701_p1, RrC1804_p7, RrC18035_p1, RrC8731_p2, RrC23831_p1, RrC1153_p4, RrC19357_p1, RrC10371_p1, RrC7072_p1, RrC11574_p3, RrC3172_p2, RrC17479_p2, RrC11275_p1, RrC3754_p2, RrC1070_p3, RrC7626_p1, RrC20331_p1, RrC20636_p1,
RrC4627_p1, RrC2701_p4, RrC63_p3, RrC20169_p1, RrC5952_p2, RrC4243_p2, RrC7754_p1, RrC938_p5, RrC641_p5, RrC3408_p1, RrC1420_p7, RrC1231_p2, RrC22127_p1, RrC22314_p1, RrC17763_p1, RrC7870_p3, RrC11712_p2, RrC468_p5, RrC15760_p1, RrC3361_p3, RrC270_p2, RrC9218_p3, RrC304_p4, RrC6470_p2, RrC1505_p3,
RrC8163_p2, RrC165_p8, RrC19996_p1, RrC4649_p2, RrC4447_p4, RrC6734_p1, RrC8527_p2, RrC17365_p1, RrC4258_p1, RrC4732_p1, RrC7590_p2, RrC1823_p3, RrC381_p2, RrC2802_p1, RrC17805_p1, RrC1381_p2, RrC350_p7, RrC302_p1, RrC1200_p1, RrC33_p5, RrC17440_p1, RrC3869_p3, RrC7666_p1, RrC37333_p1, RrC1261_p3,
RrC15052_p1, RrC6495_p2, RrC7410_p2, RrC8372_p2, RrC8051_p1, RrC9233_p2, RrC21409_p1, RrC538_p7, RrC17291_p1, RrC46136_p1, RrC724_p3, RrC1095_p7, RrC1792_p2, RrC8386_p2, RrC22524_p1, RrC5087_p2, RrC4628_p2, RrC4350_p1, RrC219_p4, RrC2214_p4, RrC3480_p2, RrC25755_p1, RrC256_p1, RrC31755_p1, RrC7335_p2,
RrC614_p4, RrC14190_p1, RrC841_p5, RrC15174_p2, RrC23671_p1, RrC7762_p1, RrC5817_p3, RrC2535_p4, RrC7844_p2, RrC9913_p1, RrC16316_p1, RrC17325_p1, RrC1272_p4, RrC1108_p3, RrC5294_p2, RrC549_p6, RrC3149_p1, RrC976_p2, RrC21540_p2, RrC942_p3, RrC2783_p2, RrC12395_p2, RrC18247_p1, RrC941_p5, RrC18428_p2,
RrC11821_p2, RrC10792_p1, RrC632_p10, RrC1814_p4, RrC4826_p1, RrC3912_p2, RrC14459_p1, RrC1268_p3, RrC816_p5, RrC6983_p1, RrC24401_p2, RrC13950_p1, RrC6248_p2, RrC6716_p2, RrC446_p2, RrC34175_p1, RrC5310_p4, RrC307_p5, RrC9080_p1, RrC24172_p1, RrC1_p27, RrC15342_p1, RrC14647_p1, RrC824_p1, RrC1329_p3,
RrC37651_p1, RrC7916_p2, RrC795_p3, RrC350_p3, RrC8930_p2, RrC8547_p4, RrC6125_p1, RrC2500_p4, RrC3513_p3, RrC19_p6, RrC314_p7, RrC1830_p2, RrC8474_p1, RrC17148_p1, RrC6298_p1, RrC21865_p1, RrC7320_p1, RrC1148_p2, RrC13653_p2, RrC2681_p4, RrC32243_p1, RrC2642_p1, RrC4953_p2, RrC1710_p5, RrC12028_p2,
RrC370_p4, RrC17488_p2, RrC2812_p1, RrC1649_p4, RrC32128_p1, RrC6132_p1, RrC13258_p1, RrC79_p2, RrC2545_p3, RrC89_p2, RrC2199_p2, RrC55_p15, RrC441_p2, RrC3521_p3, RrC16682_p1, RrC15860_p2, RrC3739_p4, RrC9373_p2, RrC815_p6, RrC8135_p3, RrC3539_p4, RrC6572_p3, RrC10596_p2, RrC3356_p1, RrC2020_p2,
RrC3253_p2, RrC1305_p2, RrC4163_p1, RrC6695_p1, RrC9979_p2, RrC18663_p1, RrC12778_p1, RrC2929_p3, RrC3454_p3, RrC7439_p2, RrC247_p4, RrC22160_p1, RrC30910_p1, RrC4924_p4, RrC2530_p3, RrC1801_p4, RrC8679_p2, RrC1333_p2, RrC5312_p1, RrC25_p1, RrC612_p3, RrC1519_p3, RrC9894_p2, RrC4395_p2, RrC5432_p5,
RrC7520_p1, RrC4526_p4, RrC8723_p3, RrC31447_p1, RrC10594_p1, RrC6471_p2, RrC958_p7, RrC1021_p1, RrC13310_p3, RrC365_p12, RrC4233_p2, RrC3767_p2, RrC246_p5, RrC547_p7, RrC5421_p4, RrC3412_p1, RrC5524_p1, RrC85_p5, RrC2451_p6, RrC1959_p4, RrC17242_p3, RrC599_p2, RrC2343_p6, RrC12800_p1, RrC377_p4,
RrC1918_p3, RrC1850_p2, RrC1371_p2, RrC439_p2, RrC23797_p2, RrC9694_p2, RrC4153_p1, RrC968_p1, RrC9601_p1, RrC1305_p4, RrC9374_p1, RrC20743_p1, RrC4304_p1, RrC365_p11, RrC3562_p1, RrC57377_p1, RrC104_p4, RrC10564_p1, RrC2297_p3, RrC18699_p1, RrC3621_p2, RrC6032_p1, RrC5125_p2, RrC5945_p3, RrC228_p4,
RrC7066_p1, RrC12701_p1, RrC10591_p1, RrC104_p5, RrC4417_p1, RrC568_p7, RrC1611_p3, RrC2257_p4, RrC95_p1, RrC7328_p2, RrC6092_p1, RrC5741_p1, RrC7118_p1, RrC15869_p1, RrC41_p8, RrC32290_p1, RrC163_p4, RrC7465_p2, RrC3430_p1, RrC43619_p1, RrC2234_p6, RrC1892_p1, RrC7100_p1, RrC27046_p1, RrC951_p7,
RrC7396_p2, RrC1349_p5, RrC14181_p1, RrC13835_p1, RrC1852_p2, RrC528_p1, RrC25225_p1, RrC7798_p2, RrC55131_p1, RrC5591_p2, RrC1490_p3, RrC8129_p2, RrC15957_p1, RrC3504_p3, RrC4050_p3, RrC7130_p1, RrC10828_p1, RrC3014_p1, RrC433_p3, RrC222_p8, RrC1259_p2, RrC613_p2, RrC201_p1, RrC17138_p2, RrC4253_p3,
RrC198_p1, RrC28794_p1, RrC35394_p1, RrC37041_p1, RrC8475_p3, RrC3976_p3, RrC63_p1, RrC2559_p3, RrC17347_p1, RrC28020_p2, RrC22936_p1, RrC4262_p1, RrC1162_p4, RrC19400_p1, RrC19104_p1, RrC30173_p1, RrC474_p2, RrC5707_p2, RrC8506_p3, RrC274_p5, RrC2_p18, RrC19125_p2, RrC6508_p1, RrC12240_p1, RrC4850_p5,
RrC549_p7, RrC30509_p1, RrC10998_p1, RrC6966_p2, RrC5772_p1, RrC19869_p1, RrC1437_p6, RrC86_p13, RrC29163_p1, RrC1054_p2, RrC8097_p1, RrC3073_p3, RrC5821_p2, RrC6194_p2, RrC15917_p1, RrC3415_p2, RrC4981_p4, RrC1484_p4, RrC217_p5, RrC9467_p2, RrC6318_p3, RrC27313_p1, RrC15333_p1, RrC1505_p7, RrC490_p3,
RrC2096_p6, RrC2199_p1, RrC10310_p1, RrC10275_p3, RrC1079_p3, RrC2106_p1, RrC2313_p3, RrC3953_p3, RrC984_p1, RrC1823_p5, RrC525_p8, RrC4638_p1, RrC1980_p3, RrC91_p6, RrC15195_p2, RrC23849_p1, RrC9332_p1, RrC6297_p1, RrC2878_p3, RrC6072_p1, RrC22809_p1, RrC6204_p4, RrC1251_p4, RrC3752_p3, RrC9917_p1,
RrC3008_p3, RrC645_p10, RrC8545_p1, RrC2848_p2, RrC27044_p1, RrC6683_p2, RrC20306_p1, RrC450_p5, RrC7696_p1, RrC3375_p4, RrC16398_p1, RrC1766_p3, RrC1811_p5, RrC1508_p2, RrC2875_p4, RrC2763_p4, RrC5034_p3, RrC1122_p6, RrC109_p4, RrC22755_p1, RrC11712_p1, RrC1062_p3, RrC3272_p1, RrC9089_p2, RrC720_p6,
RrC5239_p1, RrC2403_p3, RrC2875_p1, RrC23_p7, RrC18197_p1, RrC4130_p3, RrC1284_p6, RrC1200_p2, RrC425_p6, RrC635_p4, RrC6790_p3, RrC1789_p4, RrC1573_p1, RrC86_p5, RrC9123_p2, RrC1075_p2, RrC106_p4, RrC3080_p1, RrC1600_p3, RrC735_p8, RrC25595_p1, RrC13229_p1, RrC1956_p2, RrC3396_p3, RrC5964_p2,
RrC16644_p1, RrC3229_p3, RrC6244_p2, RrC97_p12, RrC33884_p1, RrC26601_p1, RrC7144_p1, RrC1752_p4, RrC1_p5, RrC4712_p2, RrC466_p3, RrC8462_p1, RrC86_p4, RrC467_p4, RrC22040_p1, RrC3751_p3, RrC2083_p1, RrC23513_p1, RrC2269_p2, RrC7821_p1, RrC983_p2, RrC394_p6, RrC6629_p1, RrC19889_p1, RrC8036_p4,
RrC6180_p4, RrC2282_p3, RrC217_p8, RrC10992_p1, RrC5968_p1, RrC26_p2, RrC3824_p1, RrC2400_p5, RrC376_p9, RrC13371_p1, RrC8527_p1, RrC1554_p5, RrC28167_p1, RrC1889_p2, RrC6021_p1, RrC5863_p1, RrC1780_p2, RrC1366_p6, RrC3549_p1, RrC1108_p2, RrC12803_p1, RrC2132_p1, RrC10727_p1, RrC3375_p2, RrC11946_p1,
RrC1754_p4, RrC2213_p3, RrC324_p3, RrC4474_p3, RrC856_p4, RrC19407_p1, RrC2014_p3, RrC3773_p3, RrC267_p4, RrC1308_p5, RrC2358_p2, RrC1865_p5, RrC4402_p4, RrC17_p6, RrC3072_p3, RrC7250_p1, RrC1551_p3, RrC17587_p1, RrC22676_p1, RrC10423_p1, RrC5531_p3, RrC1161_p3, RrC678_p4, RrC2597_p2, RrC6734_p2,
RrC6814_p1, RrC1175_p2, RrC2796_p6, RrC7941_p1, RrC1353_p3, RrC4324_p2, RrC2506_p4, RrC2117_p3, RrC20927_p1, RrC17971_p1, RrC15324_p1, RrC10750_p1, RrC21180_p1, RrC8067_p2, RrC11363_p1, RrC2893_p3, RrC2356_p2, RrC62_p8, RrC240_p6, RrC17802_p1, RrC9528_p1, RrC6408_p3, RrC3841_p3, RrC1717_p1, RrC5800_p1,
RrC1508_p3, RrC8114_p1, RrC8020_p3, RrC4345_p2, RrC3008_p1, RrC8547_p3, RrC13310_p1, RrC7590_p3, RrC1043_p1, RrC961_p2, RrC3751_p1, RrC9113_p1, RrC8682_p1, RrC4862_p2, RrC1034_p7, RrC4083_p1, RrC23307_p1, RrC6172_p1, RrC11840_p1, RrC45_p12, RrC413_p11, RrC11908_p1, RrC6204_p3, RrC4270_p2, RrC4196_p2,
RrC2451_p4, RrC7113_p3, RrC980_p1, RrC4924_p5, RrC190_p9, RrC2180_p1, RrC17821_p3, RrC99_p10, RrC227_p8, RrC12402_p2, RrC15640_p2, RrC4126_p2, RrC8348_p1, RrC10581_p2, RrC42082_p1, RrC5590_p3, RrC8824_p1, RrC17823_p1, RrC748_p4, RrC715_p5, RrC11272_p1, RrC6577_p2, RrC16571_p2, RrC7736_p2, RrC834_p6,
RrC5185_p1, RrC6319_p3, RrC2637_p1, RrC396_p10, RrC8727_p1, RrC30471_p1, RrC8072_p1, RrC1046_p3, RrC4529_p2, RrC6546_p2, RrC13042_p1, RrC20547_p1, RrC2803_p2, RrC235_p6, RrC1280_p5, RrC480_p3, RrC666_p5, RrC1083_p6, RrC2227_p3, RrC1345_p5, RrC4_p9, RrC34460_p1, RrC12211_p1, RrC11961_p2, RrC2883_p3,
RrC5127_p3, RrC1167_p7, RrC2936_p4, RrC509_p6, RrC1594_p2, RrC205_p3, RrC5571_p1, RrC2400_p4, RrC23_p4, RrC33902_p1, RrC3465_p3, RrC25683_p1, RrC2372_p3, RrC2867_p4, RrC5786_p1, RrC4247_p3, RrC14461_p2, RrC14697_p2, RrC4296_p2, RrC1122_p5, RrC2778_p1, RrC5909_p1, RrC8120_p3, RrC23327_p1, RrC10405_p2,
RrC9691_p2, RrC6637_p2, RrC22859_p1, RrC2657_p1, RrC12749_p1, RrC976_p3, RrC445_p3, RrC9571_p1, RrC1003_p1, RrC4302_p4, RrC44620_p1, RrC12379_p1, RrC1458_p2, RrC1306_p1, RrC3245_p4, RrC7460_p4, RrC1661_p3, RrC4766_p5, RrC25_p10, RrC7892_p1, RrC524_p6, RrC7949_p1, RrC13198_p1, RrC6649_p1, RrC5238_p3,
RrC22295_p1, RrC2837_p1, RrC1510_p5, RrC6138_p2, RrC9429_p1, RrC22671_p1, RrC1195_p1, RrC3603_p1, RrC3877_p4, RrC12232_p1, RrC631_p2, RrC26337_p1, RrC5777_p4, RrC16_p3, RrC121_p2, RrC5971_p1, RrC4400_p1, RrC9571_p2, RrC2214_p6, RrC4700_p1, RrC6410_p2, RrC1917_p2, RrC17947_p2, RrC106_p2, RrC97_p8,
RrC5801_p4, RrC1034_p3, RrC12402_p1, RrC442_p7, RrC22684_p1, RrC24434_p1, RrC6965_p1, RrC300_p2, RrC6428_p1, RrC5578_p1, RrC24330_p1, RrC5810_p2, RrC2107_p1, RrC1963_p5, RrC3191_p2, RrC7945_p2, RrC137_p7, RrC538_p6, RrC17502_p1, RrC9435_p2, RrC799_p2, RrC5219_p3, RrC1876_p3, RrC5475_p5, RrC6596_p2,
RrC1234_p4, RrC10541_p2, RrC3391_p3, RrC1095_p6, RrC4435_p2, RrC515_p1, RrC11287_p1, RrC505_p3, RrC14949_p1, RrC847_p6, RrC126_p5, RrC3057_p1, RrC3946_p6, RrC3285_p1, RrC7303_p2, RrC3253_p6, RrC21717_p1, RrC5423_p2, RrC6957_p3, RrC5228_p4, RrC22672_p1, RrC8020_p2, RrC8545_p2, RrC2729_p5, RrC1403_p5,
RrC5019_p1, RrC14034_p1, RrC959_p1, RrC539_p7, RrC455_p7, RrC9925_p1, RrC4023_p3, RrC2042_p2, RrC2808_p4, RrC2098_p2, RrC701_p9, RrC3253_p3, RrC251_p1, RrC43440_p1, RrC1345_p2, RrC699_p2, RrC15620_p1, RrC1601_p3, RrC54197_p1, RrC6044_p4, RrC5540_p2, RrC6340_p1, RrC124_p7, RrC456_p4, RrC950_p4,
RrC29768_p1, RrC7470_p1, RrC1970_p1, RrC6482_p3, RrC12298_p2, RrC7892_p2, RrC33750_p1, RrC559_p4, RrC7265_p1, RrC27266_p1, RrC13926_p3, RrC2096_p5, RrC1075_p3, RrC1303_p4, RrC3382_p2, RrC2463_p5, RrC6824_p3, RrC19342_p1, RrC1554_p6, RrC8417_p1, RrC249_p3, RrC12378_p2, RrC13858_p1, RrC382_p8, RrC616_p4,
RrC2316_p4, RrC4644_p1, RrC4882_p3, RrC1658_p2, RrC1618_p3, RrC314_p8, RrC1148_p3, RrC583_p5, RrC40_p8, RrC21110_p1, RrC34_p3, RrC2031_p5, RrC1738_p4, RrC11524_p2, RrC12165_p1, RrC1682_p3, RrC8886_p2, RrC347_p2, RrC262_p4, RrC6248_p3, RrC4794_p1, RrC13220_p1, RrC15702_p1, RrC4766_p2, RrC838_p3,
RrC17242_p2, RrC123_p3, RrC2983_p2, RrC5979_p3, RrC525_p5, RrC8226_p1, RrC5080_p3, RrC2253_p1, RrC2482_p2, RrC866_p2, RrC13660_p3, RrC16729_p1, RrC502_p1, RrC9970_p1, RrC9275_p3, RrC6147_p1, RrC3709_p3, RrC10330_p1, RrC2675_p1, RrC1290_p1, RrC53696_p1, RrC249_p12, RrC3755_p3, RrC934_p2, RrC7578_p2,
RrC5316_p1, RrC3335_p5, RrC16310_p1, RrC3704_p4, RrC987_p6, RrC57890_p1, RrC444_p4, RrC11310_p1, RrC612_p7, RrC10420_p1, RrC7509_p2, RrC4974_p1, RrC618_p5, RrC182_p2, RrC18345_p1, RrC35594_p1, RrC10405_p1, RrC781_p1, RrC1004_p1, RrC54231_p1, RrC9392_p3, RrC2947_p2, RrC10324_p1, RrC10_p1, RrC28619_p1
